One subsystem of EMBL GEMs Propionicicella superfundia DSM 22317, a genome-scale metabolic model of Propionicicella superfundia DSM 22317: 3 reactions and 1 gene.
The model file names no subsystems; reactions are grouped by the subsystem or pathway that their identifiers have in BiGG, VMH, KEGG or MetaCyc, so a group may be only a fragment of its pathway.

- ATP + 8 Coenzyme A + 7 Flavin adenine dinucleotide oxidized + 7 H2O + Hexadecanoate (n-C16:0) + 7 Nicotinamide adenine dinucleotide -> 8 Acetyl-CoA + AMP + 7 Flavin adenine dinucleotide reduced + 7 H+ + 7 Nicotinamide adenine dinucleotide - reduced + Diphosphate in the cytosol. Fatty acid oxidation (n-C16:0), no gene assigned.
- Dodecanoate (n-C12:0) + 3 H+ + Malonyl-CoA + 2 Nicotinamide adenine dinucleotide phosphate - reduced -> CO2 + Coenzyme A + H2O + 2 Nicotinamide adenine dinucleotide phosphate + Tetradecanoate (n-C14:0) in the cytosol. Fatty acid synthase  n C140 (EC 2.3.1.85), encoded by WP_028708719.1.
- ATP + 7 Coenzyme A + 6 Flavin adenine dinucleotide oxidized + 6 H2O + 6 Nicotinamide adenine dinucleotide + Tetradecanoate (n-C14:0) -> 7 Acetyl-CoA + AMP + 6 Flavin adenine dinucleotide reduced + 6 H+ + 6 Nicotinamide adenine dinucleotide - reduced + Diphosphate in the cytosol. Fatty acid oxidation (tetradecanoate), no gene assigned.

Subsystem: Fatty Acid Metabolism